UMP biosynthesis via salvage pathway in Pseudidiomarina tainanensis

Class: Pyrimidine metabolism. Proteins placed by automatic annotation (unreviewed entries).

Sub-pathway: UMP from uracil
Step 1 of 1: uracil phosphoribosyltransferase (EC 2.4.2.9). Genes: upp (SAMN04488070_1531, A0A1I6H6J2), upp (DET45_104131, A0A317QA93)
  UMP + diphosphate = 5-phospho-alpha-D-ribose 1-diphosphate + uracil [RHEA:13017]

Sub-pathway: UMP from uridine
Step 1 of 1: uridine/cytidine kinase (EC 2.7.1.48). Genes: SAMN04488070_0218 (A0A1I6G639), udk (DET45_103182, A0A317QAY0)
  uridine + ATP = UMP + ADP + H(+) [RHEA:16825]
  cytidine + ATP = CMP + ADP + H(+) [RHEA:24674]
